Biotin metabolism - Enterococcus gilvus
KEGG pathway egv00780
Organism: Enterococcus gilvus (Prokaryotes > Bacteria > Bacilli > Enterococcus)
The steps and any description are KEGG's general ones. This genome's genes are matched to them by orthology.
Class: Metabolism > Metabolism of cofactors and vitamins

[Pimeloyl-ACP biosynthesis, BioC-BioH pathway, malonyl-ACP => pimeloyl-ACP (module M00572, partly present)]
Step 1: Malonyl-[acyl-carrier protein] => Malonyl-[acp] methyl ester. Reaction R09543. No gene is listed for this step.
Step 2: Malonyl-[acp] methyl ester => 3-Ketoglutaryl-[acp] methyl ester. Malonyl-[acp] methyl ester + Malonyl-[acyl-carrier protein] <=> 3-Ketoglutaryl-[acp] methyl ester + CO2 + Acyl-carrier protein (R10115, EC 2.3.1.179). Catalysed by 3-oxoacyl-[acyl-carrier-protein] synthase II: fabF (EGCR1_07840).
Step 3: 3-Ketoglutaryl-[acp] methyl ester => 3-Hydroxyglutaryl-[acp] methyl ester. 3-Ketoglutaryl-[acp] methyl ester + NADPH + H+ <=> 3-Hydroxyglutaryl-[acp] methyl ester + NADP+ (R10116, EC 1.1.1.100). Catalysed by 3-oxoacyl-[acyl-carrier protein] reductase: EGCR1_12970, fabG (EGCR1_07845), EGCR1_13255, EGCR1_01815.
Step 4: 3-Hydroxyglutaryl-[acp] methyl ester => Enoylglutaryl-[acp] methyl ester. 3-Hydroxyglutaryl-[acp] methyl ester <=> Enoylglutaryl-[acp] methyl ester + H2O (R10117, EC 4.2.1.59). Catalysed by 3-hydroxyacyl-[acyl-carrier-protein] dehydratase: EGCR1_05195, fabZ (EGCR1_07830).
Step 5: Enoylglutaryl-[acp] methyl ester => Glutaryl-[acp] methyl ester. Enoylglutaryl-[acp] methyl ester + NADPH + H+ <=> Glutaryl-[acp] methyl ester + NADP+ (R10118, EC 1.3.1.10). Catalysed by enoyl-[acyl-carrier protein] reductase I: EGCR1_05190.
Step 6: Glutaryl-[acp] methyl ester => 3-Ketopimeloyl-[acp] methyl ester. Glutaryl-[acp] methyl ester + Malonyl-[acyl-carrier protein] <=> 3-Ketopimeloyl-[acp] methyl ester + CO2 + Acyl-carrier protein (R10119, EC 2.3.1.179). Catalysed by 3-oxoacyl-[acyl-carrier-protein] synthase II: fabF.
Step 7: 3-Ketopimeloyl-[acp] methyl ester => 3-Hydroxypimeloyl-[acp] methyl ester. 3-Ketopimeloyl-[acp] methyl ester + NADPH + H+ <=> 3-Hydroxypimeloyl-[acp] methyl ester + NADP+ (R10120, EC 1.1.1.100). Catalysed by 3-oxoacyl-[acyl-carrier protein] reductase: EGCR1_12970, fabG, EGCR1_13255, EGCR1_01815.
Step 8: 3-Hydroxypimeloyl-[acp] methyl ester => Enoylpimeloyl-[acp] methyl ester. 3-Hydroxypimeloyl-[acp] methyl ester <=> Enoylpimeloyl-[acp] methyl ester + H2O (R10121, EC 4.2.1.59). Catalysed by 3-hydroxyacyl-[acyl-carrier-protein] dehydratase: EGCR1_05195, fabZ.
Step 9: Enoylpimeloyl-[acp] methyl ester => Pimeloyl-[acyl-carrier protein] methyl ester. Enoylpimeloyl-[acp] methyl ester + NADPH + H+ <=> Pimeloyl-[acyl-carrier protein] methyl ester + NADP+ (R10122, EC 1.3.1.10). Catalysed by enoyl-[acyl-carrier protein] reductase I: EGCR1_05190.
Step 10: Pimeloyl-[acyl-carrier protein] methyl ester => Pimeloyl-[acyl-carrier protein]. Reaction R09725. No gene is listed for this step.

[Further reactions]
* Biotin => Biotinyl-5'-AMP. ATP + Biotin <=> Diphosphate + Biotinyl-5'-AMP (R01074, EC 6.3.4.15). Catalysed by BirA family transcriptional regulator, biotin operon repressor / biotin---[acetyl-CoA-carboxylase] ligase: EGCR1_12250.
* Biotinyl-5'-AMP => Holo-[carboxylase]. Biotinyl-5'-AMP + Apo-[carboxylase] <=> AMP + Holo-[carboxylase] (R05145, EC 6.3.4.15). Catalysed by BirA family transcriptional regulator, biotin operon repressor / biotin---[acetyl-CoA-carboxylase] ligase: EGCR1_12250.
